Organism: Rhodococcus spongiicola. Proteins placed by automatic annotation (unreviewed entries).

Member: phosphatidylglycerol--prolipoprotein diacylglyceryl transferase (EC 2.5.1.145). Genes: lgt (EF834_17520, A0A438ANK7)
  L-cysteinyl-[prolipoprotein] + a 1,2-diacyl-sn-glycero-3-phospho-(1'-sn-glycerol) = an S-1,2-diacyl-sn-glyceryl-L-cysteinyl-[prolipoprotein] + sn-glycerol 1-phosphate + H(+) [RHEA:56712]

Pathway: lipoprotein biosynthesis (diacylglyceryl transfer) (protein modification) in Rhodococcus spongiicola.
